Galactose metabolism in Lactobacillus fabifermentans DSM 21115
Subsystem of EMBL GEMs Lactobacillus fabifermentans DSM 21115, a genome-scale metabolic model of Lactobacillus fabifermentans DSM 21115. It holds 6 reactions and 4 genes.
The model file names no subsystems; reactions are grouped by the subsystem or pathway that their identifiers have in BiGG, VMH, KEGG or MetaCyc, so a group may be only a fragment of its pathway.

reaction | equation | compartment | EC | gene rule | PMID
6-phospho-beta-galactosidase | H2O + Lactose-6-phosphate => D-Glucose + D-Galactose 6-phosphate | cytosol | - | WP_024624822.1 | -
Galactose-6-phosphate isomerase | D-Galactose 6-phosphate <=> D-Tagatose 6-phosphate | cytosol | - | - | -
Galactose 1 phosphate uridylyltransferase | Alpha-D-Galactose 1-phosphate + H+ + UTP <=> Diphosphate + UDPgalactose | cytosol | 2.7.7.64 | WP_024626462.1 | -
Raffinose galactohydrolase | H2O + Raffinose => D-Galactose + Sucrose | cytosol | 3.2.1.22 | WP_024625652.1 | -
Beta-glucuronidase (tryptophanyl) | H2O + Tryptophanyl-beta-D-glucuronide => D-Glucuronate + H+ + L-Tryptophan | cytosol | - | WP_024625929.1 | -
Glucuronosyltransferase (tryptophanyl) | L-Tryptophan + UDP-D-glucuronate <=> UDP + Tryptophanyl-beta-D-glucuronide | cytosol | - | - | -

Genes: WP_024624822.1, WP_024626462.1, WP_024625929.1, WP_024625652.1